Peptidoglycan recycling in Zemynaea arenosa

Class: Cell wall biogenesis. Proteins placed by automatic annotation (unreviewed entries).

Member: anhydro-N-acetylmuramic acid kinase (EC 2.7.1.170). Genes: anmK (E4L96_16805, A0A4Y9S3U9)
  1,6-anhydro-N-acetyl-beta-muramate + ATP + H2O = N-acetyl-D-muramate 6-phosphate + ADP + H(+) [RHEA:24952]
Member: N-acetylmuramic acid 6-phosphate etherase (EC 4.2.1.126). Genes: murQ (E4L96_20780, A0A4Y9RUY2)
  N-acetyl-D-muramate 6-phosphate + H2O = N-acetyl-D-glucosamine 6-phosphate + (R)-lactate [RHEA:26410]
Member: UDP-N-acetylmuramate L-alanyl-gamma-D-glutamyl-meso-2,6-diaminoheptanedioate ligase (EC 6.3.2.45). Genes: mpl (E4L96_02600, A0A4Y9SS87)
  UDP-N-acetyl-alpha-D-muramate + L-alanyl-gamma-D-glutamyl-meso-2,6-diaminopimelate + ATP = UDP-N-acetyl-alpha-D-muramoyl-L-alanyl-gamma-D-glutamyl-meso-2,6-diaminopimelate + ADP + phosphate + H(+) [RHEA:29563]
